RNA processing > organelle machinery > RNA modification > C-to-U RNA editing > PPR-type RNA editing factor activities > RNA editing factor (MEF3)
Tarenaya hassleriana, MapMan bin assignment (PLAZA 5.0)

Identifier: 16.11.3.3.4.4
Parent bin: RNA processing > organelle machinery > RNA modification > C-to-U RNA editing > PPR-type RNA editing factor activities

Genes assigned to this bin (1):
- THA.LOC104826209
